Gene list: KEGG_UBIQUITIN-ACTIVATING_ENZYME_E1_C
Species: Populus trichocarpa
Database: PlantGSEA
Description: ubiquitin-activating enzyme E1 C

Genes (2):
Potri.008G204000, Potri.010G031900
